Organism: Aureimonas flava. Proteins placed by automatic annotation (unreviewed entries).

Sub-pathway: isopentenyl diphosphate from 1-deoxy-D-xylulose 5-phosphate
Step 3 of 6: 4-(cytidine 5'-diphospho)-2-C-methyl-D-erythritol kinase (EC 2.7.1.148). Genes: ispE (D3218_16705, A0A3A1WGU7)
  4-CDP-2-C-methyl-D-erythritol + ATP = 4-CDP-2-C-methyl-D-erythritol 2-phosphate + ADP + H(+) [RHEA:18437]
Step 4 of 6: 2-C-methyl-D-erythritol 2,4-cyclodiphosphate synthase (EC 4.6.1.12); 2-C-methyl-D-erythritol 4-phosphate cytidylyltransferase (EC 2.7.7.60). Genes: ispDF (D3218_09665, A0A3A1WNM5)
  4-CDP-2-C-methyl-D-erythritol 2-phosphate = 2-C-methyl-D-erythritol 2,4-cyclic diphosphate + CMP [RHEA:23864]
  2-C-methyl-D-erythritol 4-phosphate + CTP + H(+) = 4-CDP-2-C-methyl-D-erythritol + diphosphate [RHEA:13429]
Step 5 of 6: (E)-4-hydroxy-3-methylbut-2-enyl-diphosphate synthase (flavodoxin) (EC 1.17.7.3). Genes: ispG (D3218_12735, A0A3A1WHT0)
  (2E)-4-hydroxy-3-methylbut-2-enyl diphosphate + oxidized [flavodoxin] + H2O + 2 H(+) = 2-C-methyl-D-erythritol 2,4-cyclic diphosphate + reduced [flavodoxin] [RHEA:43604]
Step 6 of 6: 4-hydroxy-3-methylbut-2-enyl diphosphate reductase (EC 1.17.7.4). Genes: ispH (D3218_01125, A0A3A1WNB7)
  dimethylallyl diphosphate + 2 oxidized [2Fe-2S]-[ferredoxin] + H2O = (2E)-4-hydroxy-3-methylbut-2-enyl diphosphate + 2 reduced [2Fe-2S]-[ferredoxin] + 2 H(+) [RHEA:24825]
  isopentenyl diphosphate + 2 oxidized [2Fe-2S]-[ferredoxin] + H2O = (2E)-4-hydroxy-3-methylbut-2-enyl diphosphate + 2 reduced [2Fe-2S]-[ferredoxin] + 2 H(+) [RHEA:24488]

Pathway: isopentenyl diphosphate biosynthesis via DXP pathway (isoprenoid biosynthesis) in Aureimonas flava.
